Protein glycosylation in Streptomyces antnestii

Class: Protein modification. Proteins placed by automatic annotation (unreviewed entries).

Other members. Genes: EOT10_24860 (A0A437PGD7)
